Amino sugar and nucleotide sugar metabolism - Vibrio cidicii
KEGG pathway vcid00520
Organism: Vibrio cidicii (Prokaryotes > Bacteria > other Gammaproteobacteria > Vibrio)
Derived from the reference map by orthology, which does not show that the pathway is active here.
Only part of this genome's gene assignments is listed here.
Class: Metabolism > Glycan biosynthesis and metabolism

UDP-MurNAc biosynthesis, Fru-6P => UDP-MurNAc (module M00995, complete in this genome)
(1) D-Fructose 6-phosphate => D-Glucosamine 6-phosphate. L-Glutamine + D-Fructose 6-phosphate <=> L-Glutamate + D-Glucosamine 6-phosphate (R00768, EC 2.6.1.16). Catalysed by glutamine---fructose-6-phosphate transaminase (isomerizing): glmS (ACSEYT_12650).
(2) D-Glucosamine 6-phosphate <=> alpha-D-Glucosamine 1-phosphate. Reaction R02060.
(3) alpha-D-Glucosamine 1-phosphate => N-Acetyl-alpha-D-glucosamine 1-phosphate. Acetyl-CoA + alpha-D-Glucosamine 1-phosphate <=> CoA + N-Acetyl-alpha-D-glucosamine 1-phosphate (R05332, EC 2.3.1.157). Catalysed by bifunctional UDP-N-acetylglucosamine pyrophosphorylase / glucosamine-1-phosphate N-acetyltransferase: glmU (ACSEYT_14880).
(4) N-Acetyl-alpha-D-glucosamine 1-phosphate => UDP-N-acetyl-alpha-D-glucosamine. UTP + N-Acetyl-alpha-D-glucosamine 1-phosphate <=> Diphosphate + UDP-N-acetyl-alpha-D-glucosamine (R00416, EC 2.7.7.23). Catalysed by bifunctional UDP-N-acetylglucosamine pyrophosphorylase / glucosamine-1-phosphate N-acetyltransferase: glmU.
(5) UDP-N-acetyl-alpha-D-glucosamine => UDP-N-acetyl-3-(1-carboxyvinyl)-D-glucosamine. Phosphoenolpyruvate + UDP-N-acetyl-alpha-D-glucosamine <=> UDP-N-acetyl-3-(1-carboxyvinyl)-D-glucosamine + Orthophosphate (R00660, EC 2.5.1.7). Catalysed by UDP-N-acetylglucosamine 1-carboxyvinyltransferase: murA (ACSEYT_12840).
(6) UDP-N-acetyl-3-(1-carboxyvinyl)-D-glucosamine => UDP-N-acetylmuramate. Reaction R03191 or R03192.

UDP-Glc biosynthesis, Glc => UDP-Glc (module M00549, partly present)
(1) alpha-D-Glucose => alpha-D-Glucose 6-phosphate. Reaction R01786 or R02189.
(2) alpha-D-Glucose 6-phosphate <=> D-Glucose 1-phosphate. D-Glucose 1-phosphate <=> alpha-D-Glucose 6-phosphate (R00959, EC 5.4.2.2). Catalysed by phosphoglucomutase: pgm (ACSEYT_10410).
(3) D-Glucose 1-phosphate <=> UDP-glucose. UTP + D-Glucose 1-phosphate <=> Diphosphate + UDP-glucose (R00289, EC 2.7.7.9). Catalysed by UTP--glucose-1-phosphate uridylyltransferase: galU (ACSEYT_01135), galU (ACSEYT_01590).

Further reactions
  N-Acetyl-D-glucosamine => N-Acetyl-D-glucosamine 6-phosphate. ATP + N-Acetyl-D-glucosamine <=> ADP + N-Acetyl-D-glucosamine 6-phosphate (R01201, EC 2.7.1.59). Catalysed by N-acetylglucosamine kinase: nagK (ACSEYT_07430).
  UDP-glucose <=> UDP-alpha-D-galactose (R00291, EC 5.1.3.2). Catalysed by UDP-glucose 4-epimerase: galE (ACSEYT_01170).
  N-Acetyl-D-glucosamine 6-phosphate => D-Glucosamine 6-phosphate. N-Acetyl-D-glucosamine 6-phosphate + H2O <=> D-Glucosamine 6-phosphate + Acetate (R02059, EC 3.5.1.25). Catalysed by N-acetylglucosamine-6-phosphate deacetylase: nagA (ACSEYT_10470).
  N-Acetyl-D-glucosamine => N-Acetyl-D-glucosamine 6-phosphate. Protein N(pi)-phospho-L-histidine + N-Acetyl-D-glucosamine <=> Protein histidine + N-Acetyl-D-glucosamine 6-phosphate (R05199, EC 2.7.1.193). Catalysed by sugar PTS system EIIA component: crr (ACSEYT_10630).
  Chitobiose => N-Acetyl-D-glucosamine. Chitobiose + H2O <=> 2 N-Acetyl-D-glucosamine (R00022, EC 3.2.1.52). Catalysed by beta-N-acetylhexosaminidase: nagZ (ACSEYT_11885).
  N-Acetylmuramic acid 6-phosphate <=> N-Acetyl-D-glucosamine 6-phosphate. (R)-Lactate + N-Acetyl-D-glucosamine 6-phosphate <=> N-Acetylmuramic acid 6-phosphate + H2O (R08555, EC 4.2.1.126). Catalysed by N-acetylmuramic acid 6-phosphate etherase: murQ (ACSEYT_17470).
  N-Acetylmuramate => N-Acetylmuramic acid 6-phosphate. N-Acetylmuramate + Protein N(pi)-phospho-L-histidine <=> N-Acetylmuramic acid 6-phosphate + Protein histidine (R08559, EC 2.7.1.192). Catalysed by sugar PTS system EIIA component: crr; N-acetylmuramic acid PTS system EIICB component: murP (ACSEYT_17465).
  D-Glucose 1-phosphate <=> ADP-glucose. ATP + D-Glucose 1-phosphate <=> Diphosphate + ADP-glucose (R00948, EC 2.7.7.27). Catalysed by glucose-1-phosphate adenylyltransferase: glgC (ACSEYT_09555), glgC (ACSEYT_15955).
  D-Fructose => D-Fructose 6-phosphate. ATP + D-Fructose <=> ADP + D-Fructose 6-phosphate (R00760, EC 2.7.1.4). Catalysed by fructokinase: ACSEYT_18760.
  D-Glucose => alpha-D-Glucose 6-phosphate. Protein N(pi)-phospho-L-histidine + D-Glucose <=> Protein histidine + alpha-D-Glucose 6-phosphate (R02738, EC 2.7.1.199). Catalysed by sugar PTS system EIIA component: crr; glucose PTS system EIICB or EIICBA component: ptsG (ACSEYT_04960).

Modules complete in this genome
  UDP-GlcNAc biosynthesis, prokaryotes, Fru-6P => UDP-GlcNAc (M00909)
  UDP-MurNAc biosynthesis, Fru-6P => UDP-MurNAc (M00995)
